Organism: Cronobacter sakazakii ATCC BAA-894. Proteins placed by automatic annotation (unreviewed entries).

Sub-pathway: 4-aminobutanoate from 4-aminobutanal
Step 1 of 1: aminobutyraldehyde dehydrogenase (EC 1.2.1.19). Genes: patD (ESA_01928, A7MMR1)
  4-aminobutanal + NAD(+) + H2O = 4-aminobutanoate + NADH + 2 H(+) [RHEA:19105]
  5-aminopentanal + NAD(+) + H2O = 5-aminopentanoate + NADH + 2 H(+) [RHEA:61632]

Pathway: putrescine degradation (amine and polyamine degradation) in Cronobacter sakazakii ATCC BAA-894.
